EMBL GEMs Prolixibacter bellariivorans ATCC BAA 1284: genome-scale metabolic model of Prolixibacter bellariivorans ATCC BAA 1284
Built automatically with CarveMe from the RefSeq genome (Machado et al. 2018, PMID 30192979).

The model has 1604 reactions, 1156 metabolites and 777 genes. Metabolites by compartment: cytosol 814, periplasm 177, extracellular space 165.
The model file names no subsystems; reactions are grouped by the subsystem or pathway that their identifiers have in BiGG, VMH, KEGG or MetaCyc, so a group may be only a fragment of its pathway.

Subsystems (reactions, genes):
- Exchange and demand reactions: 166, 0
- Cofactor and Prosthetic Group Biosynthesis: 114, 108
- Cell Envelope Biosynthesis: 113, 43
- Transport, Inner Membrane: 111, 30
- Nucleotide Salvage Pathway: 105, 52
- Glycerophospholipid metabolism: 88, 13
- Alternate Carbon Metabolism: 85, 93
- Transport, Outer Membrane Porin: 70, 4
- Transport: 67, 38
- Transport, extracellular: 38, 35
- Murein Recycling: 31, 19
- Membrane Lipid Metabolism: 31, 14
- Arginine and proline metabolism: 30, 27
- Inorganic Ion Transport and Metabolism: 28, 20
- Tyrosine, Tryptophan, and Phenylalanine Metabolism: 23, 23
- Purine and Pyrimidine Biosynthesis: 22, 26
- Reactions with no subsystem: 21, 18
- Transport, Outer Membrane: 18, 7
- Methionine Metabolism: 16, 13
- Folate Metabolism: 16, 12
- Oxidative Phosphorylation: 16, 22
- Glycolysis / Gluconeogenesis: 16, 29
- Valine, leucine, and isoleucine metabolism: 15, 14
- Lipopolysaccharide Biosynthesis / Recycling: 15, 13
- Histidine metabolism: 14, 13
- Cysteine Metabolism: 13, 19
- Pentose phosphate pathway: 13, 17
- Murein Biosynthesis: 12, 5
- Threonine and Lysine Metabolism: 11, 15
- Vitamins and Cofactor Biosynthesis: 10, 9
- Pyruvate metabolism: 9, 11
- Glycine and Serine Metabolism: 9, 12
- Membrane Metabolism: 9, 1
- Citric Acid Cycle: 8, 10
- Alanine and Aspartate Metabolism: 8, 13
- Amino acids and related molecules: 8, 6
- 4 hydroxyphenylacetate catabolism: 7, 2
- Amino Acid Metabolism: 7, 7
- Fatty Acid Metabolism: 7, 1
- Energy Metabolism: 7, 12
- Glutamate metabolism: 7, 9
- Lysine metabolism: 6, 4
- Sterol Biosynthesis: 6, 3
- Xylan Metabolism: 6, 4
- NAD Metabolism: 6, 7
- Carbohydrates and related molecules: 5, 5
- Pyrimidine metabolism: 5, 5
- Anaplerotic Reactions: 5, 6
- Lysine biosynthesis: 4, 3
- Nucleotide Metabolism: 4, 4
- TCA cycle: 4, 6
- Starch and sucrose metabolism: 4, 6
- Aromatic Compounds Degradation, B Ketoadipate pathway: 4, 1
- Fatty acid synthesis: 4, 2
- Central Metabolism: 4, 7
- Aromatic Compound degradation: 3, 4
- Lipids: 3, 3
- Fatty Acid Degradation: 3, 2
- Nucleotides and nucleic acids: 3, 3
- Nitrogen metabolism: 3, 3
- Methylglyoxal Metabolism: 3, 4
- Starch metabolism: 3, 2
- Sulfur metabolism: 3, 1
- Butanoate metabolism: 3, 1
- Membrane bioenergetics: 3, 2
- Polyprenyl Metabolism: 3, 1
- Fatty acid activation: 3, 2
- Fructose and mannose metabolism: 3, 4
- Galactose metabolism: 3, 2
- Glyoxylate and dicarboxylate metabolism: 3, 2
- Glycine, serine, alanine, and threonine metabolism: 3, 3
- Glyoxylate Metabolism: 3, 3
- Mannan Metabolism: 3, 1
- Propanoate metabolism: 2, 3
- Nucleotides: 2, 3
- Glycerolipid metabolism: 2, 3
- Tryptophan metabolism: 2, 2
- Alternate Carbon and Nitrogen source, Amines and Polyamines Metabolism: 2, 1
- Purine metabolism: 2, 2
- Folate biosynthesis: 2, 3
- Riboflavin metabolism: 2, 2
- Phosphate and sulfur: 2, 1
- Respiratory chain: 2, 3
- Glucan Metabolism: 2, 3
- Nitrite metabolism: 2, 2
- Laminarine Metabolism: 2, 3
- Biomass and maintenance functions: 2, 4
- Gluconeogenesis: 2, 1
- Respiration: 2, 2
- IMP Biosynthesis: 1, 1
- 1 2 Propanediol Catabolism: 1, 1
- Ubiquinone Biosynthesis: 1, 1
- Phenylalanine, tyrosine and tryptophan biosynthesis: 1, 2
- Other function: 1, 1
- Other Amino Acid Metabolism: 1, 1
- UTP/CTP de novo Synthesis: 1, 0
- Pyrimidine catabolism: 1, 3
- Wood Ljungadhl Pathway: 1, 1
- Iron uptake and metabolism: 1, 0
- Glycine, serine and threonine metabolism: 1, 0
- One carbon pool by folate: 1, 2
- Putative Transporters: 1, 0
- Glycogen Metabolism: 1, 1
- Calvin cycle/Pentose phosphate pathway: 1, 0
- Glutathione metabolism: 1, 2
- Tyrosine metabolism: 1, 1
- Citrate cycle (TCA cycle): 1, 1
- Fatty acid elongation: 1, 2
- Channel-type facilitator: 1, 6
- Nicotinate and nicotinamide metabolism: 1, 1
- Other: 1, 0
- Nitrate Reduction Pathway: 1, 0
- Aromatic Acid Breakdown: 1, 1
- Vitamin B6 metabolism: 1, 1
- Pyridoxine Metabolism: 1, 1
- Raffinose Metabolism: 1, 2
- Alternate Carbon source: 1, 1
- Secondary transporters: 1, 1
- Glycogen and sucrose metabolism: 1, 1
- Alanine, aspartate and glutamate metabolism: 1, 0
- SUCC transport: 1, 1
- SUC transport: 1, 0
- Lipopolysaccharide biosynthesis: 1, 1
- Cofactor and Prosthetic Group Metabolism: 1, 4
- Thiamine metabolism: 1, 1
- Aminosugar metabolism: 1, 1

Biomass reaction Biomass reaction: 0.000215957 10-Formyltetrahydrofolate + 0.497466 L-Alanine + 0.000215957 S-Adenosyl-L-methionine + 0.286451 L-Arginine + 0.233442 L-Asparagine + 0.233442 L-Aspartate + 52.4155 ATP + 0.00504062 Calcium + 0.00504062 Chloride + 0.000557809 Coenzyme A + 9.68419e-05 Co2+ + 0.129292 CTP + 0.000686609 Cu2+ + 0.0886878 L-Cysteine + 0.0253397 DATP + 0.0261638 DCTP + 0.0261638 DGTP + 0.0253397 DTTP + 0.000215957 Flavin adenine dinucleotide oxidized + 0.00650293 Fe2+ + 0.00756142 Fe3+ + 0.254849 L-Glutamine + 0.254849 L-Glutamate + 0.59329 Glycine + 0.208303 GTP + 47.0666 H2O + 0.0917461 L-Histidine + 0.281354 L-Isoleucine + 0.189029 Potassium + 0.436303 L-Leucine + 0.332324 L-Lysine + 0.148832 L-Methionine + 0.00840103 Magnesium + 0.000215957 5,10-Methylenetetrahydrofolate + 0.000669178 Mn2+ + 9.68419e-05 Menaquinol 8 + 0.00177318 Nicotinamide adenine dinucleotide + 0.000432883 Nicotinamide adenine dinucleotide phosphate + 0.179414 L-Phenylalanine + 0.214074 L-Proline + 0.000215957 Pyridoxal 5'-phosphate + 0.000215957 Riboflavin + 0.208977 L-Serine + 0.004201 Sulfate + 0.000215957 5,6,7,8-Tetrahydrofolate + 0.000215957 Thiamine diphosphate + 0.245675 L-Threonine + 0.0550478 L-Tryptophan + 0.133541 L-Tyrosine + 0.0968419 Undecaprenyl-diphospho-N-acetylmuramoyl-(N-acetylglucosamine)-L-ala-D-glu-meso-2,6-diaminopimeloyl-D-ala-D-ala + 0.139553 UTP + 0.409798 L-Valine + 0.000330231 Zinc => 52.2462 ADP + 52.2462 H+ + 52.242 Phosphate + 0.749462 Diphosphate